One subsystem of Path2Models BMID000000141089, a genome-scale metabolic model of Pyrobaculum neutrophilum (strain DSM 2338 / JCM 9278 / V24Sta): 1 reaction and 2 genes.
The model assigns no subsystems; reactions are grouped by the KEGG pathway of their KEGG reaction, so a group may be only a fragment of its pathway. Arrows are two-way because the pipeline did not curate directions.

- sedoheptulose 7-phosphate(2-) + 1-deoxy-1-imino-D-erythrose 4-phosphate <=> 3-amino-3-deoxy-D-fructose 6-phosphate + D-ribose 5-phosphate in the intracellular. sedoheptulose-7-phosphate:D-glyceraldehyde-3-phosphate glycolaldehydetransferase (EC 2.2.1.-, 2.2.1.1), encoded by TNEU_RS03955 [Tneu_0789] or TNEU_RS03960 [Tneu_0790].

Subsystem: Biosynthesis of ansamycins